Path2Models BMID000000140659: One carbon pool by folate
Organism: Ruegeria sp. (strain TM1040)
27 reactions and 33 genes.
The model assigns no subsystems; reactions are grouped by the KEGG pathway of their KEGG reaction, so a group may be only a fragment of its pathway. Arrows are two-way because the pipeline did not curate directions.

- (6R)-5,10-methylenetetrahydrofolate + dUMP ⇌ dTMP + dihydrofolate(2-) in the intracellular. 5,10-Methylenetetrahydrofolate:dUMP C-methyltransferase (EC 2.1.1.45), encoded by TM1040_1729 or MetaCyc_GHCT_1758_MONOMER. KEGG R02101.
- H(+) + NADH(2-) + dihydrofolate(2-) ⇌ (6S)-5,6,7,8-tetrahydrofolate + NAD(+) in the intracellular. 5,6,7,8-tetrahydrofolate:NAD+ oxidoreductase (EC 1.5.1.3), encoded by TM1040_1728. KEGG R00936.
- H(+) + NADH(2-) + folate ⇌ dihydrofolate(2-) + NAD(+) in the intracellular. dihydrofolate:NAD+ oxidoreductase (EC 1.5.1.3), encoded by TM1040_1728. KEGG R02235.
- H(+) + dihydrofolate(2-) + NADPH ⇌ NADP(+) + (6S)-5,6,7,8-tetrahydrofolate in the intracellular. 5,6,7,8-tetrahydrofolate:NADP+ oxidoreductase (EC 1.5.1.3), encoded by TM1040_1728 or MetaCyc_GHCT_1757_MONOMER. KEGG R00939.
- H(+) + NADPH + folate ⇌ dihydrofolate(2-) + NADP(+) in the intracellular. dihydrofolate:NADP+ oxidoreductase (EC 1.5.1.3), encoded by TM1040_1728. KEGG R02236.
- H(+) + (6R)-5,10-methylenetetrahydrofolate + NADPH ⇌ 5-methyltetrahydrofolate(2-) + NADP(+) in the intracellular. 5-methyltetrahydrofolate:NADP+ oxidoreductase (EC 1.5.1.20, 1.7.99.5), encoded by TM1040_1185 or TM1040_1700. KEGG R01224.
- L-methionine zwitterion + (6S)-5,6,7,8-tetrahydrofolate ⇌ homocysteine zwitterion + 5-methyltetrahydrofolate(2-) in the intracellular. 5-Methyltetrahydrofolate:L-homocysteine S-methyltransferase (EC 2.1.1.13, 2.1.1.14), encoded by TM1040_1186 or TM1040_1468 or TM1040_1470 or TM1040_3617 or TM1040_3618 or MetaCyc_GHCT_1206_MONOMER or MetaCyc_GHCT_1494_MONOMER or MetaCyc_GHCT_1496_MONOMER or MetaCyc_GHCT_3688_MONOMER or MetaCyc_GHCT_3689_MONOMER. KEGG R00946.
- H(+) + NADH(2-) + (6R)-5,10-methylenetetrahydrofolate ⇌ 5-methyltetrahydrofolate(2-) + NAD(+) in the intracellular. 5-methyltetrahydrofolate:NAD+ oxidoreductase (EC 1.5.1.20), encoded by TM1040_1185 or TM1040_1700 or MetaCyc_GHCT_1729_MONOMER. KEGG R07168.
- 2 H(+) + 2 reduced ferredoxin + (6R)-5,10-methylenetetrahydrofolate ⇌ 2 oxidized ferredoxin + 5-methyltetrahydrofolate(2-) in the intracellular. 5-methyltetrahydrofolate:ferredoxin oxidoreductase (EC 1.5.7.1), encoded by TM1040_1185 or TM1040_1700. KEGG R01217.
- H(+) + 5-methyltetrahydrofolate(2-) + dimethyl sulfide ⇌ trimethylsulfonium + (6S)-5,6,7,8-tetrahydrofolate in the intracellular. Trimethylsulfonium:tetrahydrofolate N-methyltransferase (EC 2.1.1.19), no gene assigned. KEGG R02573.
- H(+) + N(2)-formyl-N(1)-(5-phospho-D-ribosyl)glycinamide(2-) + (6S)-5,6,7,8-tetrahydrofolate ⇌ 10-formyltetrahydrofolate(2-) + N(1)-(5-phospho-D-ribosyl)glycinamide(1-) in the intracellular. 10-Formyltetrahydrofolate:5'-phosphoribosylglycinamide formyltransferase (EC 2.1.2.2), encoded by TM1040_1475 or TM1040_0091 or TM1040_2358 or MetaCyc_GHCT_1501_MONOMER. KEGG R04325.
- 10-formyltetrahydrofolate(2-) + 5-amino-1-(5-phospho-D-ribosyl)imidazole-4-carboxamide(2-) ⇌ 5-formamido-1-(5-phospho-D-ribosyl)imidazole-4-carboxamide(2-) + (6S)-5,6,7,8-tetrahydrofolate in the intracellular. 10-Formyltetrahydrofolate:5'-phosphoribosyl-5-amino-4-imidazolecarboxamide formyltransferase (EC 2.1.2.3), encoded by TM1040_0091 or TM1040_1475 or TM1040_2358 or MetaCyc_GHCT_91_MONOMER. KEGG R04560.
- (6R)-5,10-methylenetetrahydrofolate + H2O + glycine ⇌ L-serine + (6S)-5,6,7,8-tetrahydrofolate in the intracellular. 5,10-Methylenetetrahydrofolate:glycine hydroxymethyltransferase (EC 2.1.2.1), encoded by TM1040_1579 or TM1040_1173 or TM1040_1444 or TM1040_2393 or MetaCyc_GHCT_1607_MONOMER. KEGG R00945.
- NH4(+) + dihydrolipoylprotein + (6R)-5,10-methylenetetrahydrofolate ⇌ (6S)-5,6,7,8-tetrahydrofolate + S(8)-aminomethyldihydrolipoylprotein in the intracellular. S-aminomethyldihydrolipoylprotein:(6S)-tetrahydrofolate aminomethyltransferase (ammonia-forming) (EC 2.1.2.10), encoded by TM1040_1173 or TM1040_1444 or TM1040_2393 or TM1040_1579. KEGG R04125.
- H2O + N(1)-(5-phospho-D-ribosyl)glycinamide(1-) + (6R)-5,10-methenyltetrahydrofolate ⇌ 2 H(+) + N(2)-formyl-N(1)-(5-phospho-D-ribosyl)glycinamide(2-) + (6S)-5,6,7,8-tetrahydrofolate in the intracellular. R04326 (EC 2.1.2.2), encoded by TM1040_1475. KEGG R04326.
- (6S)-5,6,7,8-tetrahydrofolate + N-formylmethionyl-tRNA(fMet) ⇌ 10-formyltetrahydrofolate(2-) + Met-tRNA(Met) in the intracellular. 10-Formyltetrahydrofolate:L-methionyl-tRNA N-formyltransferase (EC 2.1.2.9), encoded by TM1040_2577. KEGG R03940.
- H2O + (6R)-5,10-methenyltetrahydrofolate ⇌ H(+) + 10-formyltetrahydrofolate(2-) in the intracellular. 5,10-Methenyltetrahydrofolate 5-hydrolase (decyclizing) (EC 3.5.4.9, 6.3.4.3), encoded by TM1040_2356 or MetaCyc_GHCT_2396_MONOMER. KEGG R01655.
- ATP + formate + (6S)-5,6,7,8-tetrahydrofolate ⇌ 10-formyltetrahydrofolate(2-) + ADP + phosphate in the intracellular. Formate:tetrahydrofolate ligase (ADP-forming) (EC 3.5.4.9, 6.3.4.3), encoded by TM1040_2358 or TM1040_0091 or TM1040_1475 or MetaCyc_GHCT_2398_MONOMER. KEGG R00943.
- H2O + 10-formyltetrahydrofolate(2-) ⇌ H(+) + formate + (6S)-5,6,7,8-tetrahydrofolate in the intracellular. 10-Formyltetrahydrofolate amidohydrolase (EC 3.5.1.10), no gene assigned. KEGG R00944.
- 2 H(+) + 2 NADH(2-) + folate ⇌ (6S)-5,6,7,8-tetrahydrofolate + 2 NAD(+) in the intracellular. 5,6,7,8-tetrahydrofolate:NAD+ oxidoreductase (EC 1.5.1.3), encoded by TM1040_1728. KEGG R00937.
- (6R)-5,10-methylenetetrahydrofolate + NAD(+) ⇌ NADH(2-) + (6R)-5,10-methenyltetrahydrofolate in the intracellular. 5,10-methylenetetrahydrofolate:NAD+ oxidoreductase (EC 1.5.1.15, 1.5.1.5), encoded by TM1040_2356 or MetaCyc_GHCT_2396_MONOMER. KEGG R01218.
- (6R)-5,10-methylenetetrahydrofolate + NADP(+) ⇌ (6R)-5,10-methenyltetrahydrofolate + NADPH in the intracellular. 5,10-methylenetetrahydrofolate:NADP+ oxidoreductase (EC 1.5.1.5), encoded by TM1040_2356 or MetaCyc_GHCT_2396_MONOMER. KEGG R01220.
- H(+) + ATP + 5-Formyltetrahydrofolate ⇌ H(+) + (6R)-5,10-methenyltetrahydrofolate + ADP + phosphate in the intracellular. 5-Formyltetrahydrofolate cyclo-ligase (ADP-forming) (EC 6.3.3.2), encoded by TM1040_1903. KEGG R02301.
- H2O + (6R)-5,10-methenyltetrahydrofolate ⇌ H(+) + 5-Formyltetrahydrofolate in the intracellular. S-Aminomethyldihydrolipoylprotein:(6S)-tetrahydrofolate aminomethyltransferase (ammonia-forming) (EC 2.1.2.10), encoded by TM1040_1173 or TM1040_1444 or TM1040_2393. KEGG R02300.
- 2 H(+) + 2 NADPH + folate ⇌ 2 NADP(+) + (6S)-5,6,7,8-tetrahydrofolate in the intracellular. 5,6,7,8-tetrahydrofolate:NADP+ oxidoreductase (EC 1.5.1.3), encoded by TM1040_1728. KEGG R00940.
- L-glutamate + 5-formimidoyltetrahydrofolate(2-) ⇌ N-formimidoyl-L-glutamate(1-) + (6S)-5,6,7,8-tetrahydrofolate in the intracellular. 5-Formiminotetrahydrofolate:L-glutamate N-formiminotransferase (EC 2.1.2.5, 4.3.1.4), encoded by TM1040_3006. KEGG R02287.
- D-alanine zwitterion + (6R)-5,10-methylenetetrahydrofolate + H2O ⇌ 2-methylserine zwitterion + (6S)-5,6,7,8-tetrahydrofolate in the intracellular. 5,10-Methylenetetrahydrofolate:D-alanine 2-hydroxymethyltransferase (EC 2.1.2.7), encoded by TM1040_1173 or TM1040_1444 or TM1040_1579 or TM1040_2393. KEGG R01225.